Thyroid Hormone Synthesis (PW087947)

Organism: Mus musculus
Category: Metabolic

Description
The thyroid hormones, triiodothyronine (T3) and thyroxine (T4), are tyrosine-based hormones produced by the thyroid gland that are primarily responsible for regulation of metabolism. Iodine is necessary for the production of T3 and T4. A deficiency of iodine leads to decreased production of T3 and T4, enlarges the thyroid tissue and will cause the disease known as goitre. The major form of thyroid hormone in the blood is thyroxine (T4), which has a longer half-life than T3. The ratio of T4 to T3 released into the blood is roughly 20 to 1. T4 is converted to the active T3 (three to four times more potent than T4) within cells by deiodinases (5'-iodinase). These are further processed by decarboxylation and deiodination to produce iodothyronamine (T1a) and thyronamine (T0a). All three isoforms of the deiodinases are selenium-containing enzymes, thus dietary selenium is essential for T3 production.

Proteins
Thyroglobulin (Tg, O08710); Sodium/iodide cotransporter (Slc5a5, Q99PN0); Thyroid peroxidase (Tpo, P35419); Thyroid peroxidase (Tpo, Q8C8B1)

Genes in the diagram
Cybb, Nox3, Cyba, Nox1, Nox4

Compounds and other labels in the diagram
2-Aminoacrylic acid; 3,5-Diiodo-L-tyrosine; Calcium; FAD; Hydrogen peroxide; Iodide; Iodotyrosine; L-Tyrosine; Liothyronine; Sodium; Thyroxine; Water